Organism: Trochodendron aralioides
Source: MapMan bin assignment (PLAZA 5.0)

Genes assigned to this bin (4):
TAR374G0684, TAR628G0765, TAR625G0354, TAR622G0155

MapMan bin: Photosynthesis > calvin cycle > fructose 1,6-bisphosphate aldolase
Identifier: 1.2.5
Parent bin: Photosynthesis > calvin cycle
